alpha-Linolenic acid metabolism - Tachysurus vachellii
KEGG pathway tvc00592
Organism: Tachysurus vachellii (Eukaryotes > Animals > Fishes > Siluriformes)
The steps and any description are KEGG's general ones. This genome's genes are matched to them by orthology.
Class: Metabolism > Lipid metabolism

Reactions
* OPC8-CoA => trans-2-Enoyl-OPC8-CoA. OPC8-CoA + FAD <=> trans-2-Enoyl-OPC8-CoA + FADH2 (R07888, EC 1.3.3.6). Catalysed by acyl-CoA oxidase: acox1 (132844832), acox3 (132848688).
* 3-Oxo-OPC8-CoA => OPC6-CoA. OPC6-CoA + Acetyl-CoA <=> CoA + 3-Oxo-OPC8-CoA (R07891, EC 2.3.1.16). Catalysed by acetyl-CoA acyltransferase 1: acaa1 (132840145).
* OPC6-CoA => trans-2-Enoyl-OPC6-CoA. OPC6-CoA + FAD <=> trans-2-Enoyl-OPC6-CoA + FADH2 (R07892, EC 1.3.3.6). Catalysed by acyl-CoA oxidase: acox1, acox3.
* 3-Oxo-OPC6-CoA => OPC4-CoA. OPC4-CoA + Acetyl-CoA <=> CoA + 3-Oxo-OPC6-CoA (R07895, EC 2.3.1.16). Catalysed by acetyl-CoA acyltransferase 1: acaa1.
* OPC4-CoA => trans-2-Enoyl-OPC4-CoA. OPC4-CoA + FAD <=> trans-2-Enoyl-OPC4-CoA + FADH2 (R07896, EC 1.3.3.6). Catalysed by acyl-CoA oxidase: acox1, acox3.
* 3-Oxo-OPC4-CoA => (+)-7-Isojasmonic acid CoA. (+)-7-Isojasmonic acid CoA + Acetyl-CoA <=> CoA + 3-Oxo-OPC4-CoA (R07899, EC 2.3.1.16). Catalysed by acetyl-CoA acyltransferase 1: acaa1.
* (9Z,12Z,15Z)-Octadecatrienoic acid => Stearidonic acid. (9Z,12Z,15Z)-Octadecatrienoic acid + Reduced acceptor + Oxygen <=> Stearidonic acid + Acceptor + 2 H2O (R07861, EC 1.14.19.-). Catalysed by acyl-CoA 6-desaturase (Delta-6 desaturase): 132856696, 132857380.
* Phosphatidylcholine => (9Z,12Z,15Z)-Octadecatrienoic acid. Phosphatidylcholine + H2O <=> 1-Acyl-sn-glycero-3-phosphocholine + (9Z,12Z,15Z)-Octadecatrienoic acid (R07859, EC 3.1.1.4). Catalysed by secretory phospholipase A2: pla2g10 (132837446), 132839705, pla2g12b (132846984), pla2g12a (132847722), pla2g1b (132853373), 132855183, proca1 (132858156), pla2g3 (132862888), 132863152; phospholipase B1, membrane-associated: si:dkey-177p2.18 (132842262), 132843263, plb1 (132852228), 132852710; cytosolic phospholipase A2: pla2g4ab (132843521), 132852018, 132852019, pla2g4aa (132858325); calcium-independent phospholipase A2: pla2g6 (132838682); HRAS-like suppressor 3: 132856181.
* Phosphatidylcholine => (9Z,12Z,15Z)-Octadecatrienoic acid. Phosphatidylcholine + H2O <=> 2-Acyl-sn-glycero-3-phosphocholine + (9Z,12Z,15Z)-Octadecatrienoic acid (R07860, EC 3.1.1.32). Catalysed by HRAS-like suppressor 3: 132856181.
